Organism: Chondrus crispus
Source: MapMan bin assignment (Mercator4 X4, Ensembl Plants 39)

Genes assigned to this bin (2):
- CHC_T00004071001 (hypothetical protein)
- CHC_T00000924001 (hypothetical protein)

MapMan bin: Nucleotide metabolism > pyrimidines > salvage pathway > bifunctional uridine kinase and uracil phosphoribosyltransferase
Identifier: 6.2.4.1
Parent bin: Nucleotide metabolism > pyrimidines > salvage pathway
